Organism: Secale cereale
Source: MapMan bin assignment (PLAZA 5.0)

Genes assigned to this bin (2):
- GWHGASIY016810
- GWHGASIY042135

MapMan bin: Lipid metabolism > phytosterol biosynthesis > phytosterol glycosylation > UDP-glucose:sterol glucosyltransferase
Identifier: 5.5.3.1
Parent bin: Lipid metabolism > phytosterol biosynthesis > phytosterol glycosylation
